ROS detoxification in Acetonema longum DSM 6540
Subsystem of AGORA2 Acetonema longum DSM 6540, a genome-scale metabolic model of Acetonema longum DSM 6540, version 2.01. It holds 3 reactions and 5 genes.

1. Superoxide Dismutase, EC 1.15.1.1
   2 H+ + 2 superoxide → Hydrogen peroxide + O2  (cytosol)
   Genes: ALO_RS01635 or ALO_RS20525

2. hydrogen peroxide reductase (thioredoxin), EC 1.11.1.7
   Hydrogen peroxide + Reduced thioredoxin → 2 H2O + Oxidized thioredoxin  (cytosol)
   Genes: ALO_RS17395

3. Hydrogen-Peroxide:Hydrogen-Peroxide Oxidoreductase Ec:1.11.1.6
   2 Hydrogen peroxide → 2 H2O + O2  (cytosol)
   Genes: ALO_RS04360 or ALO_RS02545

Genes: ALO_RS01635, ALO_RS20525, ALO_RS17395, ALO_RS04360, ALO_RS02545